Vitamin B2 metabolism in Lactobacillus iners ATCC 55195
Subsystem of AGORA2 Lactobacillus iners ATCC 55195, a genome-scale metabolic model of Lactobacillus iners ATCC 55195, version 2.01. It holds 6 reactions and 10 genes.
Reactions are grouped by the subsystem they have in other AGORA2 strains.

reaction | equation | compartment | EC | gene rule | PMID
diaminohydroxyphosphoribosylaminopyrimidine deaminase | 2,5-Diamino-6-hydroxy-4-(5-phosphoribosylamino)-pyrimidine + H2O + H+ -> 5-Amino-6-(5-phosphoribosylamino)uracil + Ammonium | cytoplasm | 3.5.4.26 | HMPREF9223_RS05360 | -
Ferroxidase | 4 Fe2+ + 4 H+ + O2 -> 4 Fe3+ + 2 H2O | cytoplasm | 1.16.3.1 | HMPREF9223_RS03240 | -
GTP diphosphokinase | ATP + GTP -> AMP + Guanosine 3-diphosphate 5-triphosphate + H+ | cytoplasm | 2.7.6.5 | HMPREF9223_RS02755 or HMPREF9223_RS02750 or WP_006731258.1 or HMPREF9223_RS04345 or WP_006736924.1 | -
Riboflavin Kinase | ATP + Riboflavin -> ADP + FMN + H+ | cytoplasm | 2.7.1.26 | 888801.3.799_17_19.peg | -
FMN Adenylyltransferase | ATP + FMN + H+ -> FAD + Diphosphate | cytoplasm | 2.7.7.2 | 888801.3.799_17_19.peg | -
FMN reductase | FMN + H+ + NADH -> Reduced FMN + NAD+ | cytoplasm | 1.5.1.29 | WP_006729735.1 or G6Z82_RS00460 | -

Genes: HMPREF9223_RS05360, HMPREF9223_RS03240, 888801.3.799_17_19.peg, WP_006729735.1, G6Z82_RS00460, HMPREF9223_RS02755, HMPREF9223_RS02750, WP_006731258.1, HMPREF9223_RS04345, WP_006736924.1